Guanine degradation in Marivita hallyeonensis

Class: Purine metabolism. Proteins placed by automatic annotation (unreviewed entries).

Sub-pathway: xanthine from guanine
Step 1 of 1: guanine deaminase (EC 3.5.4.3). Genes: SAMN05443551_1154 (A0A1M5P4L4)
  guanine + H2O + H(+) = xanthine + NH4(+) [RHEA:14665]
